1-deoxy-D-xylulose 5-phosphate biosynthesis in Phocaeicola coprocola

Class: Metabolic intermediate biosynthesis. Proteins placed by automatic annotation (unreviewed entries).

Sub-pathway: 1-deoxy-D-xylulose 5-phosphate from D-glyceraldehyde 3-phosphate and pyruvate
Step 1 of 1: 1-deoxy-D-xylulose-5-phosphate synthase (EC 2.2.1.7). Genes: dxs (DWY20_11910, A0A412GE33)
  D-glyceraldehyde 3-phosphate + pyruvate + H(+) = 1-deoxy-D-xylulose 5-phosphate + CO2 [RHEA:12605]

Not placed at a step:
Other members. Genes: DWY20_10765 (A0A412GH19)
